A KEGG organism pathway
Organism: Malus domestica (apple) (Eukaryotes > Plants > Eudicots > Rose family)
Genes are placed on KEGG's reference pathway by orthology. The organism may not use every step.

[Reactions]
  L-Serine <=> D-Serine (R00589, EC 5.1.1.18). Catalysed by serine racemase: 103429307.
  D-Cysteine => Pyruvate. D-Cysteine + H2O <=> Hydrogen sulfide + Ammonia + Pyruvate (R01874, EC 4.4.1.15). Catalysed by D-cysteine desulfhydrase: 103452055, 103455678, 114825426.
  LL-2,6-Diaminoheptanedioate <=> meso-2,6-Diaminoheptanedioate (R02735, EC 5.1.1.7). Catalysed by diaminopimelate epimerase: 103427601, 103428458, 103450933.
  meso-2,6-Diaminoheptanedioate => L-Lysine. meso-2,6-Diaminoheptanedioate <=> L-Lysine + CO2 (R00451, EC 4.1.1.20). Catalysed by diaminopimelate decarboxylase: 103440371, 103448417.

[Compounds on the reference map, across all species]
Pyruvate; L-Glutamate; 2-Oxoglutarate; Oxaloacetate; Glycine; L-Alanine; L-Lysine; L-Aspartate; L-Arginine; L-Glutamine; L-Serine; L-Methionine; L-Ornithine; L-Phenylalanine; Acetaldehyde; L-Cysteine; D-Alanine; Putrescine; L-Histidine; L-Proline; Phenylpyruvate; L-Threonine; D-Glutamate; D-Aspartate; 5-Aminopentanoate; 2,5-Dioxopentanoate; D-Ornithine; N-Acetyl-L-glutamate; LL-2,6-Diaminoheptanedioate; meso-2,6-Diaminoheptanedioate; UDP-N-acetylmuramoyl-L-alanyl-D-glutamate; D-Lysine; D-Serine; D-Proline; D-Arginine; D-Cysteine; D-Glutamine; D-Threonine; D-Methionine; D-Alanyl-D-alanine; 5-Amino-2-oxopentanoic acid; Hydroxyproline; 4-Methylthio-2-oxobutanoic acid; Bacitracin; Cadaverine; D-Lombricine; 5-Oxo-D-proline; D-Phenylalanine; N-Phospho-D-lombricine; 6-Amino-2-oxohexanoate; 2-Amino-4-oxopentanoic acid; cis-4-Hydroxy-D-proline; 1-Pyrroline-2-carboxylate; 5-Guanidino-2-oxopentanoate; 5-D-Glutamyl-D-glutamyl-peptide; (2R,4S)-2,4-Diaminopentanoate; O-D-Alanyl-poly(ribitol phosphate); 1-Pyrroline-4-hydroxy-2-carboxylate; D-Alanyl-alanyl-poly(glycerolphosphate); (2R,5S)-2,5-Diaminohexanoate; N-Acetyl-D-phenylalanine; 2-Amino-5-oxohexanoate; Linatine; 2-Oxo-4-hydroxy-5-aminovalerate; Pyrrole-2-carboxylate; D-Histidine; Staphylopine; (2S)-2-Amino-4-{[(1R)-1-carboxy-2-(1H-imidazol-4-yl)ethyl]amino}butanoate; N-Acetyl-D-glutamate

This pathway is D-Amino acid metabolism - Malus domestica (apple).
KEGG pathway mdm00470
Class: Metabolism > Metabolism of other amino acids

[Related pathways]
  Glycolysis / Gluconeogenesis; Citrate cycle (TCA cycle); Alanine, aspartate and glutamate metabolism; Glycine, serine and threonine metabolism; Cysteine and methionine metabolism; Lysine biosynthesis; Lysine degradation; Arginine and proline metabolism; Histidine metabolism; Phenylalanine metabolism; Pyruvate metabolism
